Fatty acid beta-oxidation in Chryseomicrobium excrementi

Class: Lipid metabolism. Proteins placed by automatic annotation (unreviewed entries).

Member: 3-hydroxyacyl-CoA dehydrogenase (EC 1.1.1.35). Genes: CQS04_08680 (A0A2M9F175)
  a (3S)-3-hydroxyacyl-CoA + NAD(+) = a 3-oxoacyl-CoA + NADH + H(+) [RHEA:22432]
